L-valine biosynthesis in Brevundimonas basaltis

Class: Amino-acid biosynthesis. Proteins placed by automatic annotation (unreviewed entries).

Sub-pathway: L-valine from pyruvate
Step 2 of 4: ketol-acid reductoisomerase (NADP(+)) (EC 1.1.1.86); ketol-acid reductoisomerase [NAD(P)(+)] (EC 1.1.1.383). Genes: ilvC (HNQ67_000740, A0A7W8HWM7)
  (2R)-2,3-dihydroxy-3-methylbutanoate + NADP(+) = (2S)-2-acetolactate + NADPH + H(+) [RHEA:22068]
  (2R,3R)-2,3-dihydroxy-3-methylpentanoate + NADP(+) = (S)-2-ethyl-2-hydroxy-3-oxobutanoate + NADPH + H(+) [RHEA:13493]
Step 4 of 4: branched-chain-amino-acid transaminase (EC 2.6.1.42). Genes: ilvE (HNQ67_002440, A0A7W8MH48)
  L-valine + 2-oxoglutarate = 3-methyl-2-oxobutanoate + L-glutamate [RHEA:24813]
  L-isoleucine + 2-oxoglutarate = (S)-3-methyl-2-oxopentanoate + L-glutamate [RHEA:24801]
  L-leucine + 2-oxoglutarate = 4-methyl-2-oxopentanoate + L-glutamate [RHEA:18321]
